Organism: Ruegeria marisrubri. Proteins placed by automatic annotation (unreviewed entries).

Sub-pathway: 7,8-dihydroneopterin triphosphate from GTP
Step 1 of 1: GTP cyclohydrolase I (EC 3.5.4.16). Genes: folE2 (AVO45_01295, A0A101CYC9)
  GTP + H2O = 7,8-dihydroneopterin 3'-triphosphate + formate + H(+) [RHEA:17473]

Pathway: 7,8-dihydroneopterin triphosphate biosynthesis (cofactor biosynthesis) in Ruegeria marisrubri.
